Organism: Mesoterricola silvestris W79, genome GCF_030295405.1 (Acidobacteriota); 12 of 18 orthologous groups of one pathway present.

- Glk, Glucokinase (COG0837; EC 2.7.1.2): R2J76_RS05890 (WP_316414881.1, 347 aa)
  D-glucose + ATP = D-glucose 6-phosphate + ADP + H(+)
- Pgi, Glucose-6-phosphate isomerase (COG0166; EC 5.3.1.9): R2J76_RS06780 (WP_316415059.1, 541 aa)
  alpha-D-glucose 6-phosphate = beta-D-fructose 6-phosphate
- PfkA, 6-phosphofructokinase, ATP- or PPi-dependent (COG0205; EC 2.7.1.11;EC 2.7.1.90): R2J76_RS03405 (WP_316414381.1, 322 aa), R2J76_RS12395 (WP_316411919.1, 384 aa), R2J76_RS13130 (WP_316412066.1, 405 aa), R2J76_RS17560 (WP_316412948.1, 369 aa)
  beta-D-fructose 6-phosphate + ATP = beta-D-fructose 1,6-bisphosphate + ADP + H(+); beta-D-fructose 6-phosphate + diphosphate = beta-D-fructose 1,6-bisphosphate + phosphate + H(+)
- RbsK, 6-phosphofructokinase, ribokinase family (COG0524; EC 2.7.1.11): R2J76_RS01370 (WP_316413985.1, 301 aa), R2J76_RS03865 (WP_316414470.1, 313 aa), R2J76_RS03980 (WP_316414496.1, 299 aa), R2J76_RS21105 (WP_316413643.1, 285 aa)
  beta-D-fructose 6-phosphate + ATP = beta-D-fructose 1,6-bisphosphate + ADP + H(+)
- Fba, Fructose bisphosphate aldolase, class II (COG0191; EC 4.1.2.13): R2J76_RS03860 (WP_316414469.1, 278 aa), R2J76_RS07555 (WP_316415219.1, 342 aa)
  beta-D-fructose 1,6-bisphosphate = D-glyceraldehyde 3-phosphate + dihydroxyacetone phosphate
- FbaB, Fructose bisphosphate aldolase, class IA (COG1830; EC 4.1.2.13): R2J76_RS07515 (WP_316415211.1, 305 aa)
  beta-D-fructose 1,6-bisphosphate = D-glyceraldehyde 3-phosphate + dihydroxyacetone phosphate
- TpiA, Triosephosphate isomerase (COG0149; EC 5.3.1.1): R2J76_RS08955 (WP_316415505.1, 245 aa)
  D-glyceraldehyde 3-phosphate = dihydroxyacetone phosphate
- GapA, Glyceraldehyde-3-phosphate dehydrogenase (COG0057; EC 1.2.1.12): R2J76_RS08525 (WP_316415415.1, 331 aa), R2J76_RS08530 (WP_316415416.1, 324 aa), R2J76_RS08535 (WP_316415417.1, 332 aa)
  D-glyceraldehyde 3-phosphate + phosphate + NAD(+) = (2R)-3-phospho-glyceroyl phosphate + NADH + H(+)
- Pgk, 3-phosphoglycerate kinase (COG0126; EC 2.7.2.3): R2J76_RS08960 (WP_316415506.1, 397 aa)
  (2R)-3-phosphoglycerate + ATP = (2R)-3-phospho-glyceroyl phosphate + ADP
- GpmI, Phosphoglycerate mutase, BPG-independent (COG0696; EC 5.4.2.12): R2J76_RS18435 (WP_316413122.1, 507 aa)
  (2R)-2-phosphoglycerate = (2R)-3-phosphoglycerate
- Eno, Enolase (COG0148; EC 4.2.1.11): R2J76_RS03520 (WP_316414405.1, 422 aa), R2J76_RS21200 (WP_316413662.1, 427 aa)
  (2R)-2-phosphoglycerate = phosphoenolpyruvate + H2O
- PykF, Pyruvate kinase (COG0469; EC 2.7.1.40): R2J76_RS08545 (WP_316415419.1, 476 aa)
  pyruvate + ATP = phosphoenolpyruvate + ADP + H(+)
Not found in this genome: Hxk (COG5026), OxdD (COG2140), Pfk2 (COG4809), Fba1 (COG3588), GpmA (COG0588), ApgM (COG3635)

Pathway or system: Glycolysis.
